EMBL GEMs Corynebacterium glutamicum ATCC 13032: Purine metabolism
Organism: Corynebacterium glutamicum ATCC 13032
3 reactions and 1 gene.
The model file names no subsystems; reactions are grouped by the subsystem or pathway that their identifiers have in BiGG, VMH, KEGG or MetaCyc, so a group may be only a fragment of its pathway.

- ATP + Deoxyguanosine -> ADP + DGMP + H+ in the cytosol. Deoxyguanosine kinase (EC 2.7.1.113, 2.7.1.145, 2.7.1.74), no gene assigned.
- Guanosine + H2O -> Guanine + D-Ribose in the cytosol. Gnnuc (EC 3.2.2.8), no gene assigned.
- ATP + IDP -> ADP + ITP in the cytosol. Nucleoside diphosphate kinase  ATPIDP (EC 2.7.4.6), encoded by NP_601571.1.